Organism: Durio zibethinus
Source: MapMan bin assignment (PLAZA 5.0)

Aminotransferase (4):
Duzib093G0402, Duzib132G0221, Duzib248G0746, Duzib248G0917

Cyclodeaminase (1):
Duzib205G0883

Pipecolate N-hydroxylase (4):
Duzib150G1300, Duzib168G1475, Duzib150G1403, Duzib168G0152

Pipecolate oxidase (2):
Duzib168G2341, Duzib187G1196

MapMan bin: External stimuli response > pathogen > defense mechanisms > systemic acquired resistance (SAR) > pipecolic acid metabolism
Identifier: 26.9.3.1.5
Parent bin: External stimuli response > pathogen > defense mechanisms > systemic acquired resistance (SAR)
Child terms with annotated genes: External stimuli response > pathogen > defense mechanisms > systemic acquired resistance (SAR) > pipecolic acid metabolism > aminotransferase (ALD1) (4); External stimuli response > pathogen > defense mechanisms > systemic acquired resistance (SAR) > pipecolic acid metabolism > cyclodeaminase (SARD4) (1); External stimuli response > pathogen > defense mechanisms > systemic acquired resistance (SAR) > pipecolic acid metabolism > pipecolate N-hydroxylase (FMO1) (4); External stimuli response > pathogen > defense mechanisms > systemic acquired resistance (SAR) > pipecolic acid metabolism > pipecolate oxidase (SOX) (2)
